oryzalexin D and E biosynthesis

Organism: Oryza sativa japonica
Source: OryzaCyc PMN 17 (computationally predicted pathway/genome database)

Reaction steps:
1. ent-sandaracopimaradiene + Red-NADPH-Hemoprotein-Reductases + dioxygen => 7β-hydroxy-ent-sandaracopimaradiene + Ox-NADPH-Hemoprotein-Reductases + H2O (EC 1.14.14; RXN-15394)
   enzyme: ent-sandaracopimardiene 7β-monooxygenase, encoded by CYP76M6; activated by (-)-methyl jasmonate; evidence: PMID 22215681, 23795884. Note: The cDNA for a diterpene olefin 9-hydroxylase from Oryza sativa has been codon optimized and N-terminally modified and expressed in E. coli. The cytochrome P450 dependent monooxygenase (CYP67M6) is capable of hydroxylating precursor intermediates potentially involved in oryzalexin D and E biosynthesis. It has been demonstrated that CYP76M6 catalyzed the 6β-hydroxylation of the elusive 9β-stemod-13(17)-ene but more importantly the conversions of ent-sandaracopimaradiene on C7β to generate 7β-hydroxy-ent-sandaracopimaradiene [PMID 22215681] and the C9β-hydroxylation of ent-sandaracopimaradien-3β-ol yielding oryzalexin E [PMID 23795884]. The role of CYP76M6 in oryzalexin D and E biosynthesis was elucidated in more detailed biochemical assays by co-expression with the cytochrome P450 dependent diterpene olefin hydroxylase (CYP701A8) in an modular metabolic engineered system in E. coli. It could be shown that CYP76M6 acts on the 3α-olefin intermediate ent-sandaracopimaradien-3β-ol but in contrast to cytochrome P450 dependent ent-sandaracopimardiene 7β-hydroxylase prefers to target C-9β forming the 3α,9β-diol, i.e. oryzalexin E [PMID 23795884].
   enzyme: ent-sandaracopimaradiene 7β-hydroxylase, encoded by CYP76M8 (Os02g0569400); activated by (-)-methyl jasmonate; evidence: PMID 22215681, 23795884. Note: The cDNA for a diterpene olefin 7-hydroxylase from Oryza sativa has been codon optimized and N-terminally modified and expressed in E. coli. The cytochrome P450 dependent monooxygenase (CYP67M8) is a promiscuous enzyme capable of hydroxylating precursor intermediates potentially involved in phytocassanes biosynthesis, shared reactions, momilactone A biosynthesis and oryzalexin D and E biosynthesis. It has been demonstrated that CYP76M8 catalyzed the 11α-hydroxylation of ent-cassa-12,15-diene to form ent-11β-hydroxycassa-12,15-diene, the 6β-hydroxylation of (-)-9β-pimara-7,15-diene yielding 6β-hydroxy-syn-pimaradiene and the conversions of ent-sandaracopimaradiene and ent-sandaracopimaradien-3β-ol on C7β to generate 7β-hydroxy-ent-sandaracopimaradiene and oryzalexin D, respectively. The involvement of CYP76M8 in the above mentioned diterpene phytoalexin pathways was demonstrated in vivo through RNAi mediated knock-out of CYP76M8 which lead to decreased amounts of phytocassanes and momilactones [PMID 22215681]. The role of CYP76M8 in oryzalexin D and E biosynthesis and the likely reaction sequence was demonstrated in more detailed biochemical assays by co-expression with the cytochrome P450 dependent diterpene olefin hydroxylase (CYP701A8) in an modular metabolic engineered system in E. coli. It could be shown that CYP76M8 prefers the 3α-olefin intermediate ent-sandaracopimaradien-3β-ol which is readily converted to oryzalexin D and has a 33fold higher catalytic efficiency than with ent-sandaracopimaradiene [PMID 23795884].
2. 7β-hydroxy-ent-sandaracopimaradiene + Red-NADPH-Hemoprotein-Reductases + dioxygen => oryzalexin D + Ox-NADPH-Hemoprotein-Reductases + H2O (EC 1.14.14; RXN-15441)
   enzyme: cytochrome P450 dependent 7β-hydroxy-ent-sandaracopimaradiene 3-hydroxylase, encoded by KOL4 (Os06g0569500); activated by (-)-methyl jasmonate; evidence: PMID 22247270, 23795884. Note: The cDNA for a diterpene olefin 3-hydroxylase from Oryza sativa has been codon optimized and N-terminally modified and expressed in E. coli. The cytochrome P450 dependent monooxygenase (CYP701A8), also referred to as kauren oxidase-like (KOL4) is part of the kauren oxidase protein (KO) family involved in gibberellin biosynthesis but has undergone a neofunctionalization and shown to function in rice phytoalexin biosynthesis instead. KOL4 is able to hydroxylate ent-sandaracopimaradiene and ent-cassa-12,15-diene to yield the corresponding 3Cα-hydroxylated compounds, i.e. ent-sandaracopimaradien-3β-ol and 3α-hydroxy-ent-cassadiene, respectively. KOL4 also added the 3C(α)-oxy moiety to ent-kaurene yielding 3α-hydroxy-ent-kaurene indicating the deviation from the usual KO catalyzed C19 oxidation. However, the latter compound has no physiological relevance while the former two are potential intermediates in the biosynthesis of oryzalexin and phytocassane phytoalexins [PMID 22247270]. Although CYP701A8 reacts only poorly with 7β-hydroxy-ent-sandaracopimaradiene to form oryzalexin D it cannot ruled out as a possible branch of the biosynthetic route towards oryzalexin D [PMID 23795884].
3. ent-sandaracopimaradiene + Red-NADPH-Hemoprotein-Reductases + dioxygen => ent-sandaracopimaradien-3β-ol + Ox-NADPH-Hemoprotein-Reductases + H2O (EC 1.14.14.70; RXN-15379)
   enzyme: cytochrome P450 dependent ent-sandaracopimaradiene 3-hydroxylase, encoded by KOL4 (Os06g0569500); activated by (-)-methyl jasmonate; evidence: PMID 22247270, 23795884. Note: The cDNA for a diterpene olefin 3-hydroxylase from Oryza sativa has been codon optimized and N-terminally modified and expressed in E. coli. The cytochrome P450 dependent monooxygenase (CYP701A8), also referred to as kauren oxidase-like (KOL4) is part of the kauren oxidase protein (KO) family involved in gibberellin biosynthesis but has undergone a neofunctionalization and shown to function in rice phytoalexin biosynthesis instead. KOL4 is able to hydroxylate ent-sandaracopimaradiene and ent-cassa-12,15-diene to yield the corresponding 3Cα-hydroxylated compounds, i.e. ent-sandaracopimaradien-3β-ol and 3α-hydroxy-ent-cassadiene, respectively. KOL4 also added the 3C(α)-oxy moiety to ent-kaurene yielding 3α-hydroxy-ent-kaurene indicating the deviation from the usual KO catalyzed C19 oxidation. However, the latter compound has no physiological relevance while the former two are potential intermediates in the biosynthesis of oryzalexin and phytocassane phytoalexins [PMID 22247270]. Although CYP701A8 reacts only poorly with 7β-hydroxy-ent-sandaracopimaradiene to form oryzalexin D it cannot ruled out as a possible branch of the biosynthetic route towards oryzalexin D [PMID 23795884].
4. ent-sandaracopimaradien-3β-ol + Red-NADPH-Hemoprotein-Reductases + dioxygen => oryzalexin E + Ox-NADPH-Hemoprotein-Reductases + H2O (EC 1.14.14.122; RXN-15381)
   enzyme: oryzalexin E synthase, encoded by Os08g0507000, Os09g0447300, Os08g0507702, Os06g0501900, Os08g0465700, Os08g0507100, Os08g0508000, Os02g0571900, Os02g0569000, Os12g0199800
   enzyme: 3α-hydroxy-ent-sandaracopimardiene 9β-monooxygenase, encoded by CYP76M6; activated by (-)-methyl jasmonate; evidence: PMID 22215681, 23795884. Note: The cDNA for a diterpene olefin 9-hydroxylase from Oryza sativa has been codon optimized and N-terminally modified and expressed in E. coli. The cytochrome P450 dependent monooxygenase (CYP67M6) is capable of hydroxylating precursor intermediates potentially involved in oryzalexin D and E biosynthesis. It has been demonstrated that CYP76M6 catalyzed the 6β-hydroxylation of the elusive 9β-stemod-13(17)-ene but more importantly the conversions of ent-sandaracopimaradiene on C7β to generate 7β-hydroxy-ent-sandaracopimaradiene [PMID 22215681] and the C9β-hydroxylation of ent-sandaracopimaradien-3β-ol yielding oryzalexin E [PMID 23795884]. The role of CYP76M6 in oryzalexin D and E biosynthesis was elucidated in more detailed biochemical assays by co-expression with the cytochrome P450 dependent diterpene olefin hydroxylase (CYP701A8) in an modular metabolic engineered system in E. coli. It could be shown that CYP76M6 acts on the 3α-olefin intermediate ent-sandaracopimaradien-3β-ol but in contrast to cytochrome P450 dependent ent-sandaracopimardiene 7β-hydroxylase prefers to target C-9β forming the 3α,9β-diol, i.e. oryzalexin E [PMID 23795884].
5. ent-sandaracopimaradien-3β-ol + Red-NADPH-Hemoprotein-Reductases + dioxygen => oryzalexin D + Ox-NADPH-Hemoprotein-Reductases + H2O (EC 1.14.14.123; RXN-15382)
   enzyme: 3α-hydroxy-ent-sandaracopimardiene 7β-monooxygenase, encoded by CYP76M8 (Os02g0569400); activated by (-)-methyl jasmonate; evidence: PMID 22215681, 23795884. Note: The cDNA for a diterpene olefin 7-hydroxylase from Oryza sativa has been codon optimized and N-terminally modified and expressed in E. coli. The cytochrome P450 dependent monooxygenase (CYP67M8) is a promiscuous enzyme capable of hydroxylating precursor intermediates potentially involved in phytocassanes biosynthesis, shared reactions, momilactone A biosynthesis and oryzalexin D and E biosynthesis. It has been demonstrated that CYP76M8 catalyzed the 11α-hydroxylation of ent-cassa-12,15-diene to form ent-11β-hydroxycassa-12,15-diene, the 6β-hydroxylation of (-)-9β-pimara-7,15-diene yielding 6β-hydroxy-syn-pimaradiene and the conversions of ent-sandaracopimaradiene and ent-sandaracopimaradien-3β-ol on C7β to generate 7β-hydroxy-ent-sandaracopimaradiene and oryzalexin D, respectively. The involvement of CYP76M8 in the above mentioned diterpene phytoalexin pathways was demonstrated in vivo through RNAi mediated knock-out of CYP76M8 which lead to decreased amounts of phytocassanes and momilactones [PMID 22215681]. The role of CYP76M8 in oryzalexin D and E biosynthesis and the likely reaction sequence was demonstrated in more detailed biochemical assays by co-expression with the cytochrome P450 dependent diterpene olefin hydroxylase (CYP701A8) in an modular metabolic engineered system in E. coli. It could be shown that CYP76M8 prefers the 3α-olefin intermediate ent-sandaracopimaradien-3β-ol which is readily converted to oryzalexin D and has a 33fold higher catalytic efficiency than with ent-sandaracopimaradiene [PMID 23795884].
   follows step 3

Genes (13): CYP76M6, CYP76M8, KOL4, Os08g0507000, Os09g0447300, Os08g0507702, Os06g0501900, Os08g0465700, Os08g0507100, Os08g0508000, Os02g0571900, Os02g0569000, Os12g0199800

Identifier: PWY-7478
Pathway class: Terpenoid Phytoalexin Biosynthesis
Linked pathways: oryzalexin D -> oryzalexin A, B, and C biosynthesis; ent-sandaracopimaradiene -> diterpene phytoalexins precursors biosynthesis
References: PMID 23545218, 16956633, 19662496, 20921179, 18216259, 17456599, 20615111, 15341631, 15542489, 17141283, 17480080, 22247270, 23795884, 22215681

Summary:
Supporting evidence for this pathway in Oryza sativa Japonica Group: Enzyme(s) that catalyzes one or more of the key reactions in this pathway were predicted in Oryza sativa Japonica Group. Summary from MetaCyc: One of the most important food plants in the world is rice (Orza sativa). It is the staple food for half of the world's population and the principal food crop in the lower-income countries. The plant family Poaceae is considered the main food resource for human diet and three members of that family, i.e. wheat, rice and corn provide 60% of the calories required by humans worldwide. Because of this impact on human society rice has been thoroughly researched, showing that during the process of rice domestication the genome was shaped through numerous artificial and natural selections and introgressions. The two cultivars of Oryza sativa, i.e. indica and japonica are thought to have diverged about 200.000 years ago, before domestication began, and have developed some different traits [PMID 23545218] which also may explain some divergences in the biochemistry of those cultivars [PMID 17456599]. Rice (Oryza sativa) is capable of producing a broad scope of about 15 different types of antimicrobial compounds in response to pathogenic attacks, for instance by the rice blast fungus Magnaporthe oryzae [PMID 16956633, 20615111]. Oryzalexine, like all the other phytoalexins are formed through bicyclyzation of geranylgeranyl pyrophosphate catalyzed by copalyl/labdadienyl diphosphate synthases (CPS) [PMID 15341631, 15542489] and further rearrangements/cyclization via kaurene synthase like (KSL) proteins (see diterpene phytoalexins precursors biosynthesis) [PMID 17141283]. Oryza sativa has become popular in the emerging theme of genetic clusters [PMID 20921179] which have been reported to be common amongst microbes [PMID 18216259] but are rather rare in plants [PMID 19662496]. The formation of the rice diterpenoid phytoalexins and allelochemicals, including oryzalexine D and E (this pathway) and oryzalexine A, B and C (see oryzalexin A, B, and C biosynthesis) originate from biosynthetic gene clusters on chromosome 2 and 4 [PMID 19662496]. Oryzalexine have been found in rice induced by UV-irradiation and shown to inhibit the spore germination of the blast fungus Pyricularia oryzae. The oryzalexin D and E biosynthesis pathway may proceed via different routes which remain to be verified. Most of the enzymes characterized in rice and involved in the biosynthesis of the various diterpenoid phytoalexins have been codon optimized, N-terminally modified for bacterial expression and introduced to an modular metabolic engineered system in E. coli [PMID 17480080]. The cytochrome P450 dependent diterpene olefin hydroxylase encoded by KOL4 (also referred to as CYP701A8) was shown to hydroxylate the C3α-position of ent-sandaracopimaradiene to form ent-sandaracopimaradien-3β-ol and, but with considerably less efficiency, accept 7β-hydroxy-ent-sandaracopimaradiene forming oryzalexin D in the process [PMID 22247270, 23795884]. The intermediate ent-sandaracopimaradien-3β-ol is substrate for two cytochrome P450 dependent monooxygenases which either hydroxylate at the C9β-position to form oryzalexin E or catalyze the hydroxylation of the C7β-position yielding oryzalexin D. The former reaction is carried out by cytochrome P450 dependent ent-sandaracopimardiene 9β-hydroxylase and the latter by cytochrome P450 dependent ent-sandaracopimardiene 7β-hydroxylase which are multifunctional oxidases also been able to hydroxylate ent-sandaracopimaradiene to form the elusive 7β-hydroxy-ent-sandaracopimaradiene in the possible secondary route towards oryzalexin D [PMID 22215681, 23795884].
